# Chromatin organisation > post-translational histone modification > histone acetylation > histone acetyltransferase (HAC/HPCAT)

Organism: Selaginella moellendorffii
Source: MapMan bin assignment (PLAZA 5.0)

Genes assigned to this bin (2):
- SMO356G0343
- SMO228G0113

Identifier: 12.3.1.2
Parent bin: Chromatin organisation > post-translational histone modification > histone acetylation
